Organism: Selaginella moellendorffii
Source: MapMan bin assignment (PLAZA 5.0)

Genes assigned to this bin (1):
- SMO358G0086

MapMan bin: RNA biosynthesis > RNA polymerase II-dependent transcription > transcription initiation > TFIIh basal transcription factor complex > core module > component TFB4
Identifier: 15.3.3.5.1.6
Parent bin: RNA biosynthesis > RNA polymerase II-dependent transcription > transcription initiation > TFIIh basal transcription factor complex > core module
